Biosynthesis of unsaturated fatty acids - Sinorhizobium sojae
KEGG pathway esj01040
Organism: Sinorhizobium sojae (Prokaryotes > Bacteria > Alphaproteobacteria > Sinorhizobium)
Derived from the reference map by orthology, which does not show that the pathway is active here.
Class: Metabolism > Lipid metabolism

Reactions
- Palmitoyl-CoA => Hexadecanoic acid. Palmitoyl-CoA + H2O <=> CoA + Hexadecanoic acid (R01274, EC 3.1.2.2, 3.1.2.20, 3.1.2.-). Catalysed by acyl-CoA thioesterase I: SJ05684_c32510; acyl-CoA thioesterase II: SJ05684_c31730; acyl-CoA thioesterase: SJ05684_c18450.
